# Biosynthesis of unsaturated fatty acids - Streptomyces olivoreticuli
KEGG pathway sov01040
Organism: Streptomyces olivoreticuli (Prokaryotes > Bacteria > Actinomycetota > Streptomyces)
Projected from a reference pathway through KEGG orthologs, so not all of it need apply to this organism.
Class: Metabolism > Lipid metabolism

## Reactions
- (6Z,9Z,12Z,15Z,18Z,21Z)-Tetracosahexaenoyl-CoA => (2E,6Z,9Z,12Z,15Z,18Z,21Z)-Tetracosaheptaenoyl-CoA. (6Z,9Z,12Z,15Z,18Z,21Z)-Tetracosahexaenoyl-CoA + Oxygen <=> (2E,6Z,9Z,12Z,15Z,18Z,21Z)-Tetracosaheptaenoyl-CoA + Hydrogen peroxide (R07934, EC 1.3.3.6). Catalysed by acyl-CoA oxidase: QZH56_01865, QZH56_34175.
- (6Z,9Z,12Z,15Z,18Z)-Tetracosapentaenoyl-CoA => (2E,6Z,9Z,12Z,15Z,18Z)-Tetracosahexaenoyl-CoA. (6Z,9Z,12Z,15Z,18Z)-Tetracosapentaenoyl-CoA + Oxygen <=> (2E,6Z,9Z,12Z,15Z,18Z)-Tetracosahexaenoyl-CoA + Hydrogen peroxide (R07950, EC 1.3.3.6). Catalysed by acyl-CoA oxidase: QZH56_01865, QZH56_34175.
- Palmitoyl-CoA => Hexadecanoic acid. Palmitoyl-CoA + H2O <=> CoA + Hexadecanoic acid (R01274, EC 3.1.2.20). Catalysed by acyl-CoA thioesterase II: QZH56_03215, tesB (QZH56_23500).
- Octadecanoyl-[acyl-carrier protein] => Oleoyl-[acyl-carrier protein]. Octadecanoyl-[acyl-carrier protein] + 2 Reduced ferredoxin + Oxygen + 2 H+ <=> Oleoyl-[acyl-carrier protein] + 2 Oxidized ferredoxin + 2 H2O (R03370, EC 1.14.19.2). Catalysed by acyl-[acyl-carrier protein] desaturase: QZH56_24005.
- Stearoyl-CoA => Oleoyl-CoA. Stearoyl-CoA + 2 Ferrocytochrome b5 + Oxygen + 2 H+ <=> Oleoyl-CoA + 2 Ferricytochrome b5 + 2 H2O (R02222, EC 1.14.19.1). Catalysed by stearoyl-CoA desaturase (Delta-9 desaturase): QZH56_04165, QZH56_04170, QZH56_21745.
- Palmitoyl-CoA => Palmitoleoyl-CoA. Palmitoyl-CoA + 2 Ferrocytochrome b5 + Oxygen + 2 H+ <=> Palmitoleoyl-CoA + 2 Ferricytochrome b5 + 2 H2O (R12173, EC 1.14.19.1). Catalysed by stearoyl-CoA desaturase (Delta-9 desaturase): QZH56_04165, QZH56_04170, QZH56_21745.
